Heparan sulfate biosynthesis in Seriola dumerili

Class: Glycan metabolism. Proteins placed by automatic annotation (unreviewed entries).

Member: [heparan sulfate]-glucosamine N-sulfotransferase (EC 2.8.2.8). Genes: ENSSDUG00000003778.1 (A0A3B4TG80)
  alpha-D-glucosaminyl-[heparan sulfate](n) + 3'-phosphoadenylyl sulfate = N-sulfo-alpha-D-glucosaminyl-[heparan sulfate](n) + adenosine 3',5'-bisphosphate + 2 H(+) [RHEA:21980]
Member: protein xylosyltransferase (EC 2.4.2.26). Genes: ENSSDUG00000005816.1 (A0A3B4TNV5), ENSSDUG00000016270.1 (A0A3B4UUU8), ENSSDUG00000020922.1 (A0A3B4VDT9)
  L-seryl-[protein] + UDP-alpha-D-xylose = 3-O-(beta-D-xylosyl)-L-seryl-[protein] + UDP + H(+) [RHEA:50192]
Other members. Genes: ENSSDUG00000000591.1 (A0A3B4T414), ENSSDUG00000015686.1 (A0A3B4UT32)
